Pathway: Methane metabolism - Micromonospora halotolerans
KEGG pathway mhaw00680
Organism: Micromonospora halotolerans (Prokaryotes > Bacteria > Actinomycetota > Micromonospora)
Genes are placed on KEGG's reference pathway by orthology. The organism may not use every step.
Class: Metabolism > Energy metabolism

[F420 biosynthesis, archaea (module M00378, partly present)]
(1) 5-Amino-6-(1-D-ribitylamino)uracil => 5-Amino-5-(4-hydroxybenzyl)-6-(D-ribitylimino)-5,6-dihydrouracil. 5-Amino-6-(1-D-ribitylamino)uracil + L-Tyrosine + S-Adenosyl-L-methionine <=> 5-Amino-5-(4-hydroxybenzyl)-6-(D-ribitylimino)-5,6-dihydrouracil + Iminoglycine + L-Methionine + 5'-Deoxyadenosine (R12161, EC 2.5.1.147). Catalysed by FO synthase: RMN56_06860.
(2) 5-Amino-5-(4-hydroxybenzyl)-6-(D-ribitylimino)-5,6-dihydrouracil => 7,8-Didemethyl-8-hydroxy-5-deazariboflavin. 5-Amino-5-(4-hydroxybenzyl)-6-(D-ribitylimino)-5,6-dihydrouracil + S-Adenosyl-L-methionine <=> 7,8-Didemethyl-8-hydroxy-5-deazariboflavin + Ammonia + L-Methionine + 5'-Deoxyadenosine (R12162, EC 4.3.1.32). Catalysed by FO synthase: RMN56_06860.
(3) New starting compound: (2S)-2-Phospholactate => (2S)-Lactyl-2-diphospho-5'-guanosine. Reaction R09397. No gene is listed for this step.
(4) (2S)-Lactyl-2-diphospho-5'-guanosine + 7,8-Didemethyl-8-hydroxy-5-deazariboflavin => Coenzyme F420-0. 7,8-Didemethyl-8-hydroxy-5-deazariboflavin + (2S)-Lactyl-2-diphospho-5'-guanosine <=> Coenzyme F420-0 + GMP (R09398, EC 2.7.8.28). Catalysed by LPPG:FO 2-phospho-L-lactate transferase: cofD (RMN56_06870).
(5) Coenzyme F420-0 => Coenzyme F420-1. Coenzyme F420-0 + GTP + L-Glutamate <=> Coenzyme F420-1 + GDP + Orthophosphate (R09399, EC 6.3.2.31). Catalysed by coenzyme F420-0:L-glutamate ligase / coenzyme F420-1:gamma-L-glutamate ligase: RMN56_06875.
(6) Coenzyme F420-1 => Coenzyme F420. Coenzyme F420-1 + GTP + L-Glutamate <=> Coenzyme F420 + GDP + Orthophosphate (R09400, EC 6.3.2.34). Catalysed by coenzyme F420-0:L-glutamate ligase / coenzyme F420-1:gamma-L-glutamate ligase: RMN56_06875.

[Serine biosynthesis, glycerate-3P => serine (module M00020, partly present)]
(1) 3-Phospho-D-glycerate => 3-Phosphonooxypyruvate. 3-Phospho-D-glycerate + NAD+ <=> 3-Phosphonooxypyruvate + NADH + H+ (R01513, EC 1.1.1.95). Catalysed by D-3-phosphoglycerate dehydrogenase / 2-oxoglutarate reductase: serA (RMN56_04960).
(2) 3-Phosphonooxypyruvate => O-Phospho-L-serine. O-Phospho-L-serine + 2-Oxoglutarate <=> 3-Phosphonooxypyruvate + L-Glutamate (R04173, EC 2.6.1.52). Catalysed by phosphoserine aminotransferase: serC (RMN56_09010).
(3) O-Phospho-L-serine => L-Serine. Reaction R00582. No gene is listed for this step.

[Formaldehyde assimilation, ribulose monophosphate pathway (module M00345, partly present)]
(1) D-Ribulose 5-phosphate + Formaldehyde => D-arabino-Hex-3-ulose 6-phosphate. Reaction R05338. No gene is listed for this step.
(2) D-arabino-Hex-3-ulose 6-phosphate => D-Fructose 6-phosphate. Reaction R05339. No gene is listed for this step.
(3) D-Fructose 6-phosphate => D-Fructose 1,6-bisphosphate. ATP + D-Fructose 6-phosphate <=> ADP + D-Fructose 1,6-bisphosphate (R00756, EC 2.7.1.11). Catalysed by ATP-dependent phosphofructokinase / diphosphate-dependent phosphofructokinase: RMN56_20465.
(4) D-Fructose 1,6-bisphosphate <=> D-Glyceraldehyde 3-phosphate. D-Fructose 1,6-bisphosphate <=> Glycerone phosphate + D-Glyceraldehyde 3-phosphate (R01068, EC 4.1.2.13). Catalysed by fructose-bisphosphate aldolase, class II: fbaA (RMN56_10770).

[Further reactions]
  Glycine => L-Serine. 5,10-Methylenetetrahydrofolate + Glycine + H2O <=> Tetrahydrofolate + L-Serine (R00945, EC 2.1.2.1). Catalysed by glycine hydroxymethyltransferase: glyA (RMN56_17160), RMN56_24550.
  2-Phospho-D-glycerate <=> Phosphoenolpyruvate. 2-Phospho-D-glycerate <=> Phosphoenolpyruvate + H2O (R00658, EC 4.2.1.11). Catalysed by enolase 1/2/3: eno (RMN56_07225).
  Phosphoenolpyruvate => Oxaloacetate. Orthophosphate + Oxaloacetate <=> H2O + Phosphoenolpyruvate + CO2 (R00345, EC 4.1.1.31). Catalysed by phosphoenolpyruvate carboxylase: ppc (RMN56_07280).
  Oxaloacetate => (S)-Malate. (S)-Malate + NAD+ <=> Oxaloacetate + NADH + H+ (R00342, EC 1.1.1.37). Catalysed by malate dehydrogenase: mdh (RMN56_16000).
  Acetate <=> Acetyl phosphate. ATP + Acetate <=> ADP + Acetyl phosphate (R00315, EC 2.7.2.1). Catalysed by acetate kinase: RMN56_16730.
  Acetyl phosphate <=> Acetyl-CoA. Acetyl-CoA + Orthophosphate <=> CoA + Acetyl phosphate (R00230, EC 2.3.1.8). Catalysed by phosphate acetyltransferase: pta (RMN56_16735).
  Acetate <=> Acetyl-CoA. ATP + Acetate + CoA <=> AMP + Diphosphate + Acetyl-CoA (R00235, EC 6.2.1.1). Catalysed by acetyl-CoA synthetase: acs (RMN56_09565), RMN56_26165.
  (2R)-O-Phospho-3-sulfolactate => (2R)-3-Sulfolactate. (2R)-O-Phospho-3-sulfolactate + H2O <=> (2R)-3-Sulfolactate + Orthophosphate (R05789, EC 3.1.3.71). Catalysed by 2-phosphosulfolactate phosphatase: RMN56_10600.
  (2R)-3-Sulfolactate => 3-Sulfopyruvate. (2R)-3-Sulfolactate + NAD+ <=> 3-Sulfopyruvate + NADH + H+ (R07136, EC 1.1.1.37). Catalysed by malate dehydrogenase: mdh.
  D-Fructose 1,6-bisphosphate => D-Fructose 6-phosphate. D-Fructose 1,6-bisphosphate + H2O <=> D-Fructose 6-phosphate + Orthophosphate (R00762, EC 3.1.3.11). Catalysed by fructose-1,6-bisphosphatase II: glpX (RMN56_07330).
  L-Serine => 5,10-Methylenetetrahydromethanopterin. L-Serine + 5,6,7,8-Tetrahydromethanopterin <=> 5,10-Methylenetetrahydromethanopterin + Glycine + H2O (R09099, EC 2.1.2.1). Catalysed by glycine hydroxymethyltransferase: glyA, RMN56_24550.
  2-Phospho-D-glycerate <=> 3-Phospho-D-glycerate (R01518, EC 5.4.2.11). Catalysed by 2,3-bisphosphoglycerate-dependent phosphoglycerate mutase: RMN56_29285, RMN56_14440.
  Enolpyruvoyl-2-diphospho-5'-guanosine + 7,8-Didemethyl-8-hydroxy-5-deazariboflavin => Dehydro coenzyme F420-0. Enolpyruvoyl-2-diphospho-5'-guanosine + 7,8-Didemethyl-8-hydroxy-5-deazariboflavin <=> GMP + Dehydro coenzyme F420-0 (R12648, EC 2.7.8.28). Catalysed by LPPG:FO 2-phospho-L-lactate transferase: cofD.
  Formate => CO2. Formate + NAD+ <=> H+ + CO2 + NADH (R00519, EC 1.17.1.9). Catalysed by formate dehydrogenase major subunit: fdh (RMN56_26530); formate dehydrogenase iron-sulfur subunit: RMN56_26535.
  S-(Hydroxymethyl)glutathione => S-Formylglutathione. S-(Hydroxymethyl)glutathione + NAD+ <=> S-Formylglutathione + NADH + H+ (R06983, EC 1.1.1.284). Catalysed by S-(hydroxymethyl)glutathione dehydrogenase / alcohol dehydrogenase: RMN56_00660.
